L-methionine biosynthesis via de novo pathway in Maricaulis maris MCS10

Class: Amino-acid biosynthesis. Proteins placed by automatic annotation (unreviewed entries).

Sub-pathway: L-homoserine from L-aspartate
Step 1 of 3: aspartate kinase (EC 2.7.2.4). Genes: Mmar10_2259 (Q0AME2), Mmar10_0407 (Q0ASN7)
  L-aspartate + ATP = 4-phospho-L-aspartate + ADP [RHEA:23776]
Step 2 of 3: aspartate-semialdehyde dehydrogenase (EC 1.2.1.11). Genes: asd (Mmar10_2876, Q0AKN6)
  L-aspartate 4-semialdehyde + phosphate + NADP(+) = 4-phospho-L-aspartate + NADPH + H(+) [RHEA:24284]

Sub-pathway: L-methionine from L-homocysteine (MetH route)
Step 1 of 1: methionine synthase (EC 2.1.1.13). Genes: Mmar10_2436 (Q0ALW5)
  (6S)-5-methyl-5,6,7,8-tetrahydrofolate + L-homocysteine = (6S)-5,6,7,8-tetrahydrofolate + L-methionine [RHEA:11172]

Not placed at a step:
Other members. Genes: Mmar10_2618 (Q0ALD9), Mmar10_1098 (Q0AQP6)
